# Vesicle trafficking > post-Golgi trafficking > target membrane fusion > membrane fusion complexes > Qa-type SNARE components > SYP1-group component

Organism: Selaginella moellendorffii
Source: MapMan bin assignment (PLAZA 5.0)

Genes assigned to this bin (7):
SMO115G0331, SMO174G0246, SMO174G0267, SMO276G0011, SMO301G0081, SMO348G0035, SMO367G0313

Identifier: 22.3.5.1.1.1
Parent bin: Vesicle trafficking > post-Golgi trafficking > target membrane fusion > membrane fusion complexes > Qa-type SNARE components
